Glycolysis in Hyphopichia burtonii NRRL Y-1933

Class: Carbohydrate degradation. Proteins placed by automatic annotation (unreviewed entries).

Sub-pathway: D-glyceraldehyde 3-phosphate and glycerone phosphate from D-glucose
Step 1 of 4: hexokinase (EC 2.7.1.1); glucokinase (EC 2.7.1.2). Genes: HYPBUDRAFT_102710 (A0A1E4RRU4)
  D-glucose + ATP = D-glucose 6-phosphate + ADP + H(+) [RHEA:17825]
  a D-hexose + ATP = a D-hexose 6-phosphate + ADP + H(+) [RHEA:22740]
  D-fructose + ATP = D-fructose 6-phosphate + ADP + H(+) [RHEA:16125]
Step 2 of 4: glucose-6-phosphate isomerase (EC 5.3.1.9). Genes: pgi (HYPBUDRAFT_107188, A0A1E4RM64)
  alpha-D-glucose 6-phosphate = beta-D-fructose 6-phosphate [RHEA:11816]
Step 3 of 4: 6-phosphofructokinase (EC 2.7.1.11). Genes: HYPBUDRAFT_156661 (A0A1E4RL19), HYPBUDRAFT_154517 (A0A1E4RQB4)
  beta-D-fructose 6-phosphate + ATP = beta-D-fructose 1,6-bisphosphate + ADP + H(+) [RHEA:16109]
Step 4 of 4: fructose-bisphosphate aldolase (EC 4.1.2.13). Genes: HYPBUDRAFT_110542 (A0A1E4RGA3)
  beta-D-fructose 1,6-bisphosphate = D-glyceraldehyde 3-phosphate + dihydroxyacetone phosphate [RHEA:14729]

Sub-pathway: D-glyceraldehyde 3-phosphate from glycerone phosphate
Step 1 of 1: triose-phosphate isomerase (EC 5.3.1.1). Genes: TIM1 (HYPBUDRAFT_103364, A0A1E4RQZ7)
  D-glyceraldehyde 3-phosphate = dihydroxyacetone phosphate [RHEA:18585]

Sub-pathway: pyruvate from D-glyceraldehyde 3-phosphate
Step 1 of 5: glyceraldehyde-3-phosphate dehydrogenase (phosphorylating) (EC 1.2.1.12); glyceraldehyde-3-phosphate dehydrogenase (NAD(P)(+)) (phosphorylating) (EC 1.2.1.59). Genes: HYPBUDRAFT_111088 (A0A1E4RGC3), HYPBUDRAFT_5575 (A0A1E4RKC1)
  D-glyceraldehyde 3-phosphate + phosphate + NAD(+) = (2R)-3-phospho-glyceroyl phosphate + NADH + H(+) [RHEA:10300]
Step 3 of 5: phosphoglycerate mutase (2,3-diphosphoglycerate-dependent) (EC 5.4.2.11); phosphoglycerate mutase (2,3-diphosphoglycerate-independent) (EC 5.4.2.12). Genes: HYPBUDRAFT_107618 (A0A1E4RK25), HYPBUDRAFT_155502 (A0A1E4RM70)
  (2R)-2-phosphoglycerate = (2R)-3-phosphoglycerate [RHEA:15901]
Step 4 of 5: phosphopyruvate hydratase (EC 4.2.1.11). Genes: HYPBUDRAFT_153694 (A0A1E4RG59), HYPBUDRAFT_6944 (A0A1E4RHG0), HYPBUDRAFT_151532 (A0A1E4RS55)
  (2R)-2-phosphoglycerate = phosphoenolpyruvate + H2O [RHEA:10164]
Step 5 of 5: pyruvate kinase (EC 2.7.1.40). Genes: HYPBUDRAFT_151807 (A0A1E4RTD9)
  pyruvate + ATP = phosphoenolpyruvate + ADP + H(+) [RHEA:18157]

Not placed at a step:
Other members. Genes: HYPBUDRAFT_152892 (A0A1E4RHY9), HYPBUDRAFT_104293 (A0A1E4RNS3)
